Organism: Physcomitrium patens
Source: MapMan bin assignment (PLAZA 5.0)

Subgroup 1 (20):
Pp3c2_32400, LOC112273837, Pp3c19_6250, LOC112276938, Pp3c24_18000, LOC112276939, LOC112274269, Pp3c19_6330, Pp3c19_6240, Pp3c2_36290, Pp3c24_18010, Pp3c19_6320, Pp3c2_32320, Pp3c2_36410, LOC112288360, Pp3c2_36170, Pp3c21_7690, Pp3c2_36350, LOC112294401, Pp3c2_36540

MapMan bin: Secondary metabolism > phenolics > flavonoid biosynthesis > chalcones > chalcone synthase activity
Identifier: 9.2.2.2.1
Parent bin: Secondary metabolism > phenolics > flavonoid biosynthesis > chalcones
Child terms with annotated genes: Secondary metabolism > phenolics > flavonoid biosynthesis > chalcones > chalcone synthase activity > chalcone synthase (CHS) (20)
